A KEGG organism pathway
Organism: Lodderomyces elongisporus (Eukaryotes > Fungi > Ascomycetes > Pichiomycetes)
The steps and any description are KEGG's general ones. This genome's genes are matched to them by orthology.

## Reactions
- L-Glutamate => L-Glutamyl 5-phosphate. ATP + L-Glutamate <=> ADP + L-Glutamyl 5-phosphate (R00239, EC 2.7.2.11). Catalysed by glutamate 5-kinase: PRO1 (PVL30_002338).
- L-Glutamyl 5-phosphate => L-Glutamate 5-semialdehyde. L-Glutamate 5-semialdehyde + Orthophosphate + NADP+ <=> L-Glutamyl 5-phosphate + NADPH + H+ (R03313, EC 1.2.1.41). Catalysed by glutamate-5-semialdehyde dehydrogenase: PRO2_1 (PVL30_003870).

This pathway is Carbapenem biosynthesis - Lodderomyces elongisporus.
KEGG pathway lel00332
Class: Metabolism > Biosynthesis of other secondary metabolites
